Phytohormone action > auxin > conjugation and degradation
Pisum sativum, MapMan bin assignment (PLAZA 5.0)

Identifier: 11.2.3
Parent bin: Phytohormone action > auxin
Child terms with annotated genes: Phytohormone action > auxin > conjugation and degradation > indole-3-acetic acid-amido synthetase (6); Phytohormone action > auxin > conjugation and degradation > indole-3-acetic acid carboxyl methyltransferase (MES17) (1); Phytohormone action > auxin > conjugation and degradation > SAM dependent carboxyl methyltransferase (IAMT1) (2); Phytohormone action > auxin > conjugation and degradation > indole-3-acetic acid dioxygenase (1)

Phytohormone action > auxin > conjugation and degradation > indole-3-acetic acid-amido synthetase (6):
- Psat2g101440
- Psat7g155960
- Psat5g248320
- Psat2g169400
- Psat5g248640
- Psat5g248240

Phytohormone action > auxin > conjugation and degradation > indole-3-acetic acid carboxyl methyltransferase (MES17) (1):
- Psat5g069520

Phytohormone action > auxin > conjugation and degradation > SAM dependent carboxyl methyltransferase (IAMT1) (2):
Psat0s1327g0040, Psat2g009960

Phytohormone action > auxin > conjugation and degradation > indole-3-acetic acid dioxygenase (1):
Psat2g146920
